Tetrahydrofolate interconversion in Martinezella paranaensis

Class: One-carbon metabolism. Proteins placed by automatic annotation (unreviewed entries).

Member: glycine hydroxymethyltransferase (EC 2.1.2.1); D-alanine 2-hydroxymethyltransferase (EC 2.1.2.7). Genes: glyA (GGD50_000669, A0A7W8XMF0)
  (6R)-5,10-methylene-5,6,7,8-tetrahydrofolate + glycine + H2O = (6S)-5,6,7,8-tetrahydrofolate + L-serine [RHEA:15481]
  (6R)-5,10-methylene-5,6,7,8-tetrahydrofolate + D-alanine + H2O = 2-methylserine + (6S)-5,6,7,8-tetrahydrofolate [RHEA:10064]
Member: methylenetetrahydrofolate reductase (NADH) (EC 1.5.1.54); methylenetetrahydrofolate reductase [NAD(P)H] (EC 1.5.1.20). Genes: GGD50_001989 (A0A7W8XPY4), GGD50_002143 (A0A7W9D0Z0)
  (6S)-5-methyl-5,6,7,8-tetrahydrofolate + NAD(+) = (6R)-5,10-methylene-5,6,7,8-tetrahydrofolate + NADH + H(+) [RHEA:19821]
Member: formate--tetrahydrofolate ligase (EC 6.3.4.3). Genes: fhs (GGD50_005139, A0A7W8XVT6)
  (6S)-5,6,7,8-tetrahydrofolate + formate + ATP = (6R)-10-formyltetrahydrofolate + ADP + phosphate [RHEA:20221]
Member: methylenetetrahydrofolate dehydrogenase (NADP(+)) (EC 1.5.1.5); methenyltetrahydrofolate cyclohydrolase (EC 3.5.4.9). Genes: folD (GGD50_004527, A0A7W8XUQ2)
  (6R)-5,10-methylene-5,6,7,8-tetrahydrofolate + NADP(+) = (6R)-5,10-methenyltetrahydrofolate + NADPH [RHEA:22812]
  (6R)-5,10-methenyltetrahydrofolate + H2O = (6R)-10-formyltetrahydrofolate + H(+) [RHEA:23700]
Member: methenyltetrahydrofolate cyclohydrolase (EC 3.5.4.9); methylenetetrahydrofolate dehydrogenase (NADP(+)) (EC 1.5.1.5). Genes: folD (GGD50_000062, A0A7W8XLD6)
  (6R)-5,10-methenyltetrahydrofolate + H2O = (6R)-10-formyltetrahydrofolate + H(+) [RHEA:23700]
  (6R)-5,10-methylene-5,6,7,8-tetrahydrofolate + NADP(+) = (6R)-5,10-methenyltetrahydrofolate + NADPH [RHEA:22812]
